Poly-(R)-3-hydroxybutanoate biosynthesis in Haloarcula vallismortis ATCC 29715

Class: Biopolymer metabolism. Proteins placed by automatic annotation (unreviewed entries).

Other members. Genes: C437_06290 (M0JMB2), C437_06295 (M0JNE5)
